L-methionine biosynthesis via salvage pathway in Sideroxydans lithotrophicus ES-1

Class: Amino-acid biosynthesis. Proteins placed by automatic annotation (unreviewed entries).

Sub-pathway: S-methyl-5-thio-alpha-D-ribose 1-phosphate from S-methyl-5'-thioadenosine (phosphorylase route)
Step 1 of 1: S-methyl-5'-thioadenosine phosphorylase (EC 2.4.2.28). Genes: mtnP (Slit_1475, D5CRX6)
  S-methyl-5'-thioadenosine + phosphate = 5-(methylsulfanyl)-alpha-D-ribose 1-phosphate + adenine [RHEA:11852]

Sub-pathway: L-methionine from S-methyl-5-thio-alpha-D-ribose 1-phosphate
Step 1 of 6: S-methyl-5-thioribose-1-phosphate isomerase (EC 5.3.1.23). Genes: mtnA (Slit_1479, D5CRY0)
  5-(methylsulfanyl)-alpha-D-ribose 1-phosphate = 5-(methylsulfanyl)-D-ribulose 1-phosphate [RHEA:19989]
  5-deoxy-alpha-D-ribose 1-phosphate = 5-deoxy-D-ribulose 1-phosphate [RHEA:61296]
